NAD(+) biosynthesis in Empedobacter brevis NBRC 14943 = ATCC 43319

Class: Cofactor biosynthesis. Proteins placed by automatic annotation (unreviewed entries).

Sub-pathway: iminoaspartate from L-aspartate (oxidase route)
Step 1 of 1: L-aspartate oxidase (EC 1.4.3.16). Genes: EB1_25740 (A0A511NJ46)
  L-aspartate + O2 = iminosuccinate + H2O2 [RHEA:25876]

Sub-pathway: nicotinate D-ribonucleotide from nicotinate
Step 1 of 1: nicotinate phosphoribosyltransferase (EC 6.3.4.21). Genes: pncB (EB1_17630, A0A511NGP5)
  5-phospho-alpha-D-ribose 1-diphosphate + nicotinate + ATP + H2O = nicotinate beta-D-ribonucleotide + ADP + phosphate + diphosphate [RHEA:36163]

Sub-pathway: quinolinate from iminoaspartate
Step 1 of 1: quinolinate synthase (EC 2.5.1.72). Genes: nadA (EB1_25750, A0A511NIZ1)
  iminosuccinate + dihydroxyacetone phosphate = quinolinate + phosphate + 2 H2O + H(+) [RHEA:25888]

Sub-pathway: nicotinate D-ribonucleotide from quinolinate
Step 1 of 1: nicotinate-nucleotide diphosphorylase (carboxylating) (EC 2.4.2.19). Genes: nadC (EB1_25720, A0A511NIZ3)
  nicotinate beta-D-ribonucleotide + CO2 + diphosphate = quinolinate + 5-phospho-alpha-D-ribose 1-diphosphate + 2 H(+) [RHEA:12733]

Sub-pathway: deamido-NAD(+) from nicotinate D-ribonucleotide
Step 1 of 1: nicotinate-nucleotide adenylyltransferase (EC 2.7.7.18). Genes: nadD (EB1_27540, A0A511NJM7)
  nicotinate beta-D-ribonucleotide + ATP + H(+) = deamido-NAD(+) + diphosphate [RHEA:22860]

Sub-pathway: NAD(+) from deamido-NAD(+) (ammonia route)
Step 1 of 1: NAD(+) synthase (EC 6.3.1.5). Genes: nadE (EB1_07250, A0A511NDP7)
  deamido-NAD(+) + NH4(+) + ATP = AMP + diphosphate + NAD(+) + H(+) [RHEA:21188]
